Chromatin organisation > organelle machinery > SWI-B chromatin-remodeling complexes > component SWIB
Manihot esculenta, MapMan bin assignment (MapMan store resource 540)

Identifier: 12.7.1.1
Parent bin: Chromatin organisation > organelle machinery > SWI-B chromatin-remodeling complexes

Genes assigned to this bin (4):
LOC110621549, LOC110622087, LOC110624013, LOC110624116
